# GABAergic synapse - Vulpes lagopus (Arctic fox)
KEGG pathway vlg04727
Organism: Vulpes lagopus (Arctic fox) (Eukaryotes > Animals > Mammals > Carnivora)
Genes are placed on KEGG's reference pathway by orthology. The organism may not use every step.
Class: Organismal Systems > Nervous system

Gamma aminobutyric acid (GABA) is the most abundant inhibitory neurotransmitter in the mammalian central nervous system (CNS). When released in the synaptic cleft, GABA binds to three major classes of receptors: GABAA, GABAB, and GABAC receptors. GABAA and GABAC receptors are ionotropic and mediate fast GABA responses by triggering chloride channel openings, while GABAB receptors are metabotropic and mediate slower GABA responses by activating G-proteins and influencing second messenger systems. GABAA receptors, the major sites for fast inhibitory neurotransmission in the CNS, are regulated by phosphorylation mechanisms, affecting both their functional properties and their cell surface mobility and trafficking. GABA release by the presynaptic terminal is negatively regulated by GABAB autoreceptors, and is cleared from the extracellular space by GABA transporters (GATs) located either on the presynaptic terminal or neighboring glial cells.

[Interactions and regulation (reference wiring, genes placed by orthology)]
* TRAK2 binds GABRA5 group (GABRA5, GABRA3, GABRA1, GABRA2, GABRA4, GABRA6, GABRB3, GABRB1, GABRB2, GABRD, GABRE, GABRG2, GABRG1, GABRP, GABRQ).
* GABRA5 group binds PLCL1.
* GABRA5 group binds HAP1.
* GABARAPL1/GABARAPL2/GABARAP binds GABRA5 group.
* GABRA5 group binds NSF.
* 4-Aminobutanoate activates GABBR1/GABBR2, GABRA5 group and GABRR3/GABRR1/GABRR2.
* GABBR1/GABBR2 activates GNAI1 group (GNAI1, GNAI3, GNAI2, GNAO1, GNB1, GNB2, GNB3, GNB4, GNB5, GNG2, GNG3, GNG4, GNG5, GNG7, GNG8, GNG10, GNG11, GNG12, GNG14, GNG13, GNGT1, GNGT2, 121495222 [GNG5], 121494658 [GNG10]).
* GNAI1 group inhibits ADCY1 group (ADCY1, ADCY2, ADCY3, ADCY4, ADCY5, ADCY6, ADCY7, ADCY8, ADCY9, 121492610 [ADCY1]) and CACNA1A/CACNA1B.
* ADCY1 group activates 3',5'-Cyclic AMP.
* 3',5'-Cyclic AMP activates PRKACB/PRKACA.
* GABRA5 group binds GPHN.
* GNAI1 group activates KCNJ6.
* GNAI1 group inhibits CACNA1A group (CACNA1A, CACNA1B, CACNA1C, CACNA1D, CACNA1F, CACNA1S).

[Genes]
* SLC38A1 (121480019): sodium-coupled neutral amino acid transporter 1 [K14990]
* SLC38A2 (121479996): sodium-coupled neutral amino acid transporter 2 isoform X1 [K14207]
* GLS (121480640): glutaminase kidney isoform, mitochondrial isoform X1 [K01425; EC 3.5.1.2]
* GLS2 (121491269): glutaminase liver isoform, mitochondrial [K01425; EC 3.5.1.2]
* 121481890: glutamate decarboxylase 1-like [K01580; EC 4.1.1.15]
* GAD2 (121496657): glutamate decarboxylase 2 [K01580; EC 4.1.1.15]
* GAD1 (121501465): glutamate decarboxylase 1 [K01580; EC 4.1.1.15]
* SLC32A1 (121477786): vesicular inhibitory amino acid transporter [K15015]
* ABAT (121487327): 4-aminobutyrate aminotransferase, mitochondrial [K13524; EC 2.6.1.19, 2.6.1.22]
* GABRA5 (121489641): gamma-aminobutyric acid receptor subunit alpha-5 [K05175]
* GABRA3 (121483153): gamma-aminobutyric acid receptor subunit alpha-3 isoform X1 [K05175]
* GABRA1 (121486360): gamma-aminobutyric acid receptor subunit alpha-1 [K05175]
* GABRA2 (121472642): gamma-aminobutyric acid receptor subunit alpha-2 isoform X1 [K05175]
* GABRA4 (121472746): gamma-aminobutyric acid receptor subunit alpha-4 isoform X1 [K05175]
* GABRA6 (121487869): gamma-aminobutyric acid receptor subunit alpha-6 [K05175]
* GABRB3 (121488910): gamma-aminobutyric acid receptor subunit beta-3 isoform X1 [K05181]
* GABRB1 (121474263): gamma-aminobutyric acid receptor subunit beta-1 [K05181]
* GABRB2 (121486108): gamma-aminobutyric acid receptor subunit beta-2 isoform X1 [K05181]
* GABRG2 (121486157): gamma-aminobutyric acid receptor subunit gamma-2 isoform X1 [K05186]
* GABRG1 (121472638): gamma-aminobutyric acid receptor subunit gamma-1 [K05186]
* GABRD (121500295): gamma-aminobutyric acid receptor subunit delta isoform X1 [K05184]
* GABRE (121482299): gamma-aminobutyric acid receptor subunit epsilon [K05185]
* GABRQ (121483407): gamma-aminobutyric acid receptor subunit theta [K05192]
* GABRP (121486116): gamma-aminobutyric acid receptor subunit pi isoform X1 [K05189]
* PRKACB (121486651): cAMP-dependent protein kinase catalytic subunit beta isoform X1 [K04345; EC 2.7.11.11]
* PRKACA (121495416): cAMP-dependent protein kinase catalytic subunit alpha [K04345; EC 2.7.11.11]
* SRC (121478063): proto-oncogene tyrosine-protein kinase Src isoform X1 [K05704; EC 2.7.10.2]
* PRKCA (121473288): protein kinase C alpha type isoform X1 [K02677; EC 2.7.11.13]
* PRKCB (121487652): protein kinase C beta type isoform X1 [K19662; EC 2.7.11.13]
* PRKCG (121480810): protein kinase C gamma type [K19663; EC 2.7.11.13]
* HAP1 (121472692): huntingtin-associated protein 1 isoform X1 [K04647]
* GABARAPL1 (121480056): gamma-aminobutyric acid receptor-associated protein-like 1 [K08341]
* GABARAPL2 (121499669): gamma-aminobutyric acid receptor-associated protein-like 2 [K08341]
* GABARAP (121499686): gamma-aminobutyric acid receptor-associated protein [K08341]
* NSF (121473599): vesicle-fusing ATPase isoform X1 [K06027; EC 3.6.4.6]
* TRAK2 (121480534): trafficking kinesin-binding protein 2 isoform X1 [K15374]
* PLCL1 (121480642): inactive phospholipase C-like protein 1 isoform X1 [K15375]
* GPHN (121493372): gephyrin isoform X1 [K15376; EC 2.10.1.1, 2.7.7.75]
* SLC12A5 (121478131): solute carrier family 12 member 5 isoform X1 [K23967]
* GABRR3 (121487244): LOW QUALITY PROTEIN: gamma-aminobutyric acid receptor subunit rho-3 [K05190]
* GABRR1 (121492066): gamma-aminobutyric acid receptor subunit rho-1 [K05190]
* GABRR2 (121495811): gamma-aminobutyric acid receptor subunit rho-2 [K05190]
* CACNA1A (121495291): voltage-dependent P/Q-type calcium channel subunit alpha-1A isoform X1 [K04344]
* CACNA1B (121473438): voltage-dependent N-type calcium channel subunit alpha-1B isoform X1 [K04849]
* CACNA1C (121479835): voltage-dependent L-type calcium channel subunit alpha-1C isoform X1 [K04850]
* CACNA1D (121494863): voltage-dependent L-type calcium channel subunit alpha-1D isoform X1 [K04851]
* CACNA1F (121483414): voltage-dependent L-type calcium channel subunit alpha-1F isoform X1 [K04853]
* CACNA1S (121493117): voltage-dependent L-type calcium channel subunit alpha-1S isoform X1 [K04857]
* GABBR1 (121478532): gamma-aminobutyric acid type B receptor subunit 1 [K04615]
* GABBR2 (121495547): gamma-aminobutyric acid type B receptor subunit 2 [K04615]
* GNAI1 (121471255): guanine nucleotide-binding protein G(i) subunit alpha-1 [K04630]
* GNAI3 (121487463): guanine nucleotide-binding protein G(i) subunit alpha-3 [K04630]
* GNAI2 (121495419): guanine nucleotide-binding protein G(i) subunit alpha-2 [K04630]
* GNAO1 (121496666): guanine nucleotide-binding protein G(o) subunit alpha isoform X1 [K04534]
* GNB1 (121499545): guanine nucleotide-binding protein G(I)/G(S)/G(T) subunit beta-1 [K04536]
* GNB2 (121486810): guanine nucleotide-binding protein G(I)/G(S)/G(T) subunit beta-2 [K04537]
* GNB3 (121479877): guanine nucleotide-binding protein G(I)/G(S)/G(T) subunit beta-3 isoform X1 [K07825]
* GNB4 (121477336): guanine nucleotide-binding protein subunit beta-4 [K04538]
* GNB5 (121485344): guanine nucleotide-binding protein subunit beta-5 [K04539]
* GNG2 (121493701): guanine nucleotide-binding protein G(I)/G(S)/G(O) subunit gamma-2 [K07826]
* GNG3 (121501542): guanine nucleotide-binding protein G(I)/G(S)/G(O) subunit gamma-3 [K04540]
* GNG4 (121486114): guanine nucleotide-binding protein G(I)/G(S)/G(O) subunit gamma-4 [K04541]
* GNG5 (121488211): guanine nucleotide-binding protein G(I)/G(S)/G(O) subunit gamma-5 [K04542]
* 121495222: guanine nucleotide-binding protein G(I)/G(S)/G(O) subunit gamma-5-like [K04542]
* GNG7 (121495300): guanine nucleotide-binding protein G(I)/G(S)/G(O) subunit gamma-7 [K04543]
* GNG8 (121485331): guanine nucleotide-binding protein G(I)/G(S)/G(O) subunit gamma-8 [K04544]
* 121494658: LOW QUALITY PROTEIN: guanine nucleotide-binding protein G(I)/G(S)/G(O) subunit gamma-10-like [K04545]
* GNG10 (121494721): guanine nucleotide-binding protein G(I)/G(S)/G(O) subunit gamma-10 [K04545]
* GNG11 (121475018): guanine nucleotide-binding protein G(I)/G(S)/G(O) subunit gamma-11 [K04546]
* GNG12 (121486284): guanine nucleotide-binding protein G(I)/G(S)/G(O) subunit gamma-12 [K04347]
* GNG14 (121495892): putative guanine nucleotide-binding protein G(I)/G(S)/G(O) subunit gamma-14 [K04347]
* GNG13 (121488182): guanine nucleotide-binding protein G(I)/G(S)/G(O) subunit gamma-13 isoform X1 [K04547]
* GNGT1 (121475019): guanine nucleotide-binding protein G(T) subunit gamma-T1 [K04548]
* GNGT2 (121473395): guanine nucleotide-binding protein G(I)/G(S)/G(O) subunit gamma-T2 [K04549]
* ADCY1 (121490100): adenylate cyclase type 1 [K08041; EC 4.6.1.1]
* 121492610: LOW QUALITY PROTEIN: adenylate cyclase type 1-like [K08041; EC 4.6.1.1]
* ADCY2 (121477531): adenylate cyclase type 2 [K08042; EC 4.6.1.1]
* ADCY3 (121491160): adenylate cyclase type 3 [K08043; EC 4.6.1.1]
* ADCY4 (121493259): adenylate cyclase type 4 isoform X1 [K08044; EC 4.6.1.1]
* ADCY5 (121501047): adenylate cyclase type 5 isoform X1 [K08045; EC 4.6.1.1]
* ADCY6 (121479760): adenylate cyclase type 6 isoform X1 [K08046; EC 4.6.1.1]
* ADCY7 (121497930): adenylate cyclase type 7 isoform X1 [K08047; EC 4.6.1.1]
* ADCY8 (121498514): adenylate cyclase type 8 isoform X1 [K08048; EC 4.6.1.1]
* ADCY9 (121486234): adenylate cyclase type 9 [K08049; EC 4.6.1.1]
* KCNJ6 (121479530): G protein-activated inward rectifier potassium channel 2 isoform X1 [K05000]
* SLC6A1 (121494959): sodium- and chloride-dependent GABA transporter 1 [K05034]
* SLC6A13 (121479756): sodium- and chloride-dependent GABA transporter 2 isoform X1 [K05046]
* SLC6A11 (121494743): sodium- and chloride-dependent GABA transporter 3 [K05044]
* SLC6A12 (121480392): sodium- and chloride-dependent betaine transporter isoform X1 [K05045]
* 121483123: LOW QUALITY PROTEIN: glutamine synthetase-like [K01915; EC 6.3.1.2]
* 121488073: glutamine synthetase-like [K01915; EC 6.3.1.2]
* GLUL (121496472): glutamine synthetase isoform X1 [K01915; EC 6.3.1.2]
* SLC38A3 (121495394): sodium-coupled neutral amino acid transporter 3 [K13576]
* SLC38A5 (121483007): sodium-coupled neutral amino acid transporter 5 [K14992]

[Compounds on the reference map, across all species]
L-Glutamate; 2-Oxoglutarate; Succinate; L-Glutamine; Calcium cation; Potassium cation; 4-Aminobutanoate; 3',5'-Cyclic AMP; Cl-

[Related pathways]
* Citrate cycle (TCA cycle); Alanine, aspartate and glutamate metabolism; Endocytosis; Synaptic vesicle cycle
